AGORA2 Haemophilus aegyptius ATCC 11116: Citric acid cycle
Organism: Haemophilus aegyptius ATCC 11116
14 reactions and 13 genes.
Reactions are grouped by the subsystem they have in other AGORA2 strains.

1. Citrate Lyase, EC 4.1.3.6
   Citrate => Acetate + Oxaloacetate  (cytoplasm)
   Genes: HMPREF9095_RS04995 or HMPREF9095_RS04990 or HMPREF9095_RS05000
   Rhea 10763; KEGG R00362; MetaNetX MNXR96731

2. Malate Dehydrogenase, EC 1.1.1.299, 1.1.1.37
   L-malate + NAD+ <=> H+ + NADH + Oxaloacetate  (cytoplasm)
   Genes: HMPREF9095_RS00905
   Rhea 21435; KEGG R00342; MetaNetX MNXR101439

3. phosphoenolpyruvate carboxykinase, EC 4.1.1.49
   ATP + Oxaloacetate => ADP + CO2 + Phosphoenolpyruvate  (cytoplasm)

4. succinate dehyrdogenase, EC 1.3.99.1
   FADH2 + Ubiquinone-8 <=> FAD + Ubiquinol-8  (cytoplasm)
   Genes: HMPREF9095_RS06275 and HMPREF9095_RS06280
   MetaNetX MNXR84240

5. 3-Carboxy-1-hydroxypropyl-ThPP:lipoamide, EC 1.2.4.2
   3-Carboxy-1-hydroxypropyl-ThPP + lipoamide <=> S-Succinyldihydrolipoamide + Thiamine diphosphate  (cytoplasm)
   Genes: HMPREF9095_RS04425
   MetaNetX MNXR79613

6. 2-oxoglutarate dehydrogenase, EC 1.2.4.2
   2-Oxoglutarate + H+ + Thiamine diphosphate => 3-Carboxy-1-hydroxypropyl-ThPP + CO2  (cytoplasm)
   Genes: HMPREF9095_RS04425
   MetaNetX MNXR70375

7. fumarate reductase, EC 1.3.99.1
   Fumarate + Menaquinol 8 => Menaquinone 8 + Succinate  (cytoplasm)
   Genes: HMPREF9095_RS06275 or unknown genes and HMPREF9095_RS06285 and HMPREF9095_RS06290) or (HMPREF9095_RS06275 and HMPREF9095_RS06280)
   MetaNetX MNXR26704

8. succinate dehydrogenase, EC 1.3.5.2
   FAD + Succinate <=> FADH2 + Fumarate  (cytoplasm)
   Genes: (unknown gene and HMPREF9095_RS06275 and HMPREF9095_RS06280) or HMPREF9095_RS06290 or HMPREF9095_RS06285
   MetaNetX MNXR82874

9. fumarate reductase, EC 1.3.99.1
   2-Demethylmenaquinol 8 + Fumarate => 2-Demethylmenaquinone 8 + Succinate  (cytoplasm)
   Genes: HMPREF9095_RS06275 or unknown genes and HMPREF9095_RS06285 and HMPREF9095_RS06290 and unknown genes or (HMPREF9095_RS06280 and HMPREF9095_RS06275)
   MetaNetX MNXR69006

10. succinate dehydrogenase (irreversible), EC 1.3.5.2
   Ubiquinone-8 + Succinate => Fumarate + Ubiquinol-8  (cytoplasm)
   Genes: HMPREF9095_RS06275 or (HMPREF9095_RS06290 and HMPREF9095_RS06285 and unknown genes or (HMPREF9095_RS06275 and HMPREF9095_RS06280)
   MetaNetX MNXR69008

11. fumarate reductase, EC 1.3.99.1
   Fumarate + Ubiquinol-8 => Ubiquinone-8 + Succinate  (cytoplasm)

12. succinyl-CoA synthetase (ADP-forming), EC 6.2.1.5
   ATP + CoA + Succinate <=> ADP + phosphate + Succinyl-CoA  (cytoplasm)
   Genes: HMPREF9095_RS00835 and HMPREF9095_RS00840
   MetaNetX MNXR4958

13. succinyl-CoA:enzyme N6-(dihydrolipoyl)lysine S-succinyltransferase, irreversible
   dihydrolipoamide + Succinyl-CoA => S-Succinyldihydrolipoamide + CoA  (cytoplasm)
   Genes: HMPREF9095_RS04420

14. Fumarase, EC 4.2.1.2
   Fumarate + H2O <=> L-malate  (cytoplasm)
   Genes: HMPREF9095_RS03495
   Rhea 12463; KEGG R01082; MetaNetX MNXR99705